MapMan bin: Protein homeostasis > ubiquitin-proteasome system > ubiquitin-fold protein conjugation > Cullin-based ubiquitylation complexes > CUL4-DDB1 E3 ubiquitin ligase complexes > COP10-DET1 module > regulator component DET1
Species: Physcomitrium patens
Database: MapMan bin assignment (PLAZA 5.0)
Identifier: 19.2.2.8.3.3.2
Parent bin: Protein homeostasis > ubiquitin-proteasome system > ubiquitin-fold protein conjugation > Cullin-based ubiquitylation complexes > CUL4-DDB1 E3 ubiquitin ligase complexes > COP10-DET1 module

Genes assigned to this bin (3):
- LOC112274312 (light-mediated development protein DET1)
- LOC112288606 (light-mediated development protein DET1)
- LOC112296060 (light-mediated development protein DET1)
